Ascorbate and aldarate metabolism - Klebsiella oxytoca KONIH1
KEGG pathway kok00053
Organism: Klebsiella oxytoca KONIH1 (Prokaryotes > Bacteria > Enterobacteria > Klebsiella)
Genes are placed on KEGG's reference pathway by orthology. The organism may not use every step.
Class: Metabolism > Carbohydrate metabolism

Ascorbate degradation, ascorbate => D-xylulose-5P (module M00550, complete in this genome):
1) Ascorbate => L-Ascorbate 6-phosphate. Protein N(pi)-phospho-L-histidine + Ascorbate <=> Protein histidine + L-Ascorbate 6-phosphate (R07671, EC 2.7.1.194). Catalysed by ascorbate PTS system EIIA or EIIAB component: KONIH1_02575, KONIH1_20675, KONIH1_00175, KONIH1_14885, KONIH1_10010; ascorbate PTS system EIIB component: KONIH1_02570, KONIH1_20670, KONIH1_00155, KONIH1_14880, KONIH1_10030; ascorbate PTS system EIIC component: KONIH1_02565, KONIH1_20665, KONIH1_00160, KONIH1_14875, KONIH1_10025.
2) L-Ascorbate 6-phosphate => 3-Dehydro-L-gulonate 6-phosphate. L-Ascorbate 6-phosphate + H2O <=> 3-Dehydro-L-gulonate 6-phosphate (R07677, EC 3.1.1.-). Catalysed by L-ascorbate 6-phosphate lactonase: KONIH1_02560.
3) 3-Dehydro-L-gulonate 6-phosphate => L-Xylulose 5-phosphate. 3-Dehydro-L-gulonate 6-phosphate + H+ <=> L-Xylulose 5-phosphate + CO2 (R07125, EC 4.1.1.85). Catalysed by 3-dehydro-L-gulonate-6-phosphate decarboxylase: ulaD (KONIH1_02580), sgbH (KONIH1_28230).
4) L-Xylulose 5-phosphate => L-Ribulose 5-phosphate. L-Ribulose 5-phosphate <=> L-Xylulose 5-phosphate (R03244, EC 5.1.3.22). Catalysed by L-ribulose-5-phosphate 3-epimerase: KONIH1_02585, KONIH1_28235, KONIH1_08450.
5) L-Ribulose 5-phosphate <=> D-Xylulose 5-phosphate (R05850, EC 5.1.3.4). Catalysed by L-ribulose-5-phosphate 4-epimerase: araD (KONIH1_02590), araD (KONIH1_08455), araD (KONIH1_28240), araD (KONIH1_04490).

UDP-GlcA/GalA biosynthesis, UDP-Glc => UDP-GlcA => UDP-GalA (module M00999, complete in this genome):
1) UDP-glucose => UDP-glucuronate. UDP-glucose + H2O + 2 NAD+ <=> UDP-glucuronate + 2 NADH + 2 H+ (R00286, EC 1.1.1.22). Catalysed by UDPglucose 6-dehydrogenase: KONIH1_19445.
2) UDP-glucuronate <=> UDP-D-galacturonate (R01385, EC 5.1.3.6). Catalysed by UDP-glucuronate 4-epimerase: KONIH1_19435, KONIH1_19450.

Further reactions:
- D-Glucarate <=> 5-Dehydro-4-deoxy-D-glucarate. D-Glucarate <=> 5-Dehydro-4-deoxy-D-glucarate + H2O (R02752, EC 4.2.1.40). Catalysed by glucarate dehydratase: gudD (KONIH1_23595).
- 5-Dehydro-4-deoxy-D-glucarate <=> 2-Hydroxy-3-oxopropanoate + Pyruvate. 5-Dehydro-4-deoxy-D-glucarate <=> Pyruvate + 2-Hydroxy-3-oxopropanoate (R02754, EC 4.1.2.20). Catalysed by 2-dehydro-3-deoxyglucarate aldolase: KONIH1_25990.
- 2-Hydroxy-3-oxopropanoate + Pyruvate <=> 2-Dehydro-3-deoxy-D-glucarate (R03277, EC 4.1.2.20). Catalysed by 2-dehydro-3-deoxyglucarate aldolase: KONIH1_25990.
- D-Glucarate <=> 2-Dehydro-3-deoxy-D-glucarate. D-Glucarate <=> 2-Dehydro-3-deoxy-D-glucarate + H2O (R08056, EC 4.2.1.40). Catalysed by glucarate dehydratase: gudD.
- L-Galactonate => D-Tagaturonate. L-Galactonate + NAD+ <=> D-Tagaturonate + NADH + H+ (R12146, EC 1.1.1.414). Catalysed by L-galactonate 5-dehydrogenase: KONIH1_03850.
- 3-Dehydro-L-gulonate <=> (4R,5S)-4,5,6-Trihydroxy-2,3-dioxohexanoate. 3-Dehydro-L-gulonate + NAD+ <=> (4R,5S)-4,5,6-Trihydroxy-2,3-dioxohexanoate + NADH + H+ (R02637, EC 1.1.1.130). Catalysed by 3-dehydro-L-gulonate 2-dehydrogenase: KONIH1_28205.
- 3-Dehydro-L-gulonate <=> (4R,5S)-4,5,6-Trihydroxy-2,3-dioxohexanoate. 3-Dehydro-L-gulonate + NADP+ <=> (4R,5S)-4,5,6-Trihydroxy-2,3-dioxohexanoate + NADPH + H+ (R02639, EC 1.1.1.130). Catalysed by 3-dehydro-L-gulonate 2-dehydrogenase: KONIH1_28205.
- D-Galactarate <=> 5-Dehydro-4-deoxy-D-glucarate. D-Galactarate <=> 5-Dehydro-4-deoxy-D-glucarate + H2O (R05608, EC 4.2.1.42). Catalysed by galactarate dehydratase: garD (KONIH1_26000); L-talarate/galactarate dehydratase: KONIH1_13975.
- 3-Dehydro-L-gulonate => 3-Dehydro-L-gulonate 6-phosphate. 3-Dehydro-L-gulonate + ATP <=> 3-Dehydro-L-gulonate 6-phosphate + ADP (R07127, EC 2.7.1.53). Catalysed by L-xylulokinase: KONIH1_15030, KONIH1_28225, KONIH1_08445.

Modules complete in this genome:
- Ascorbate degradation, ascorbate => D-xylulose-5P (M00550)
- UDP-GlcA/GalA biosynthesis, UDP-Glc => UDP-GlcA => UDP-GalA (M00999)
